Nucleotide excision repair - Actinobacillus genomosp. 1
KEGG pathway agp03420
Organism: Actinobacillus genomosp. 1 (Prokaryotes > Bacteria > other Gammaproteobacteria > Actinobacillus)
Genes are placed on KEGG's reference pathway by orthology. The organism may not use every step.
Class: Genetic Information Processing > Replication and repair

Genes:
  mfd (NYR63_07125): transcription-repair coupling factor [K03723; EC 5.6.2.4]
  uvrA (NYR63_04120): excinuclease ABC subunit UvrA [K03701]
  uvrB (NYR63_03415): excinuclease ABC subunit UvrB [K03702]
  uvrC (NYR63_01530): excinuclease ABC subunit UvrC [K03703]
  uvrD (NYR63_07020): DNA helicase II [K03657; EC 5.6.2.4]
  polA (NYR63_02635): DNA polymerase I [K02335; EC 2.7.7.7]
  ligA (NYR63_06890): NAD-dependent DNA ligase LigA [K01972; EC 6.5.1.2]
